7-cyano-7-deazaguanine biosynthesis in Xenorhabdus vietnamensis

Class: Purine metabolism. Proteins placed by automatic annotation (unreviewed entries).

Member: 6-carboxytetrahydropterin synthase (EC 4.1.2.50). Genes: Xvie_01260 (A0A1Y2SGK5)
  7,8-dihydroneopterin 3'-triphosphate + H2O = 6-carboxy-5,6,7,8-tetrahydropterin + triphosphate + acetaldehyde + 2 H(+) [RHEA:27966]
Member: 7-carboxy-7-deazaguanine synthase (EC 4.3.99.3). Genes: queE (Xvie_01259, A0A1Y2SG72)
  6-carboxy-5,6,7,8-tetrahydropterin + H(+) = 7-carboxy-7-carbaguanine + NH4(+) [RHEA:27974]
Member: 7-cyano-7-deazaguanine synthase (EC 6.3.4.20). Genes: queC (Xvie_00217, A0A1Y2SIE2)
  7-carboxy-7-carbaguanine + NH4(+) + 2 ATP = 7-cyano-7-carbaguanine + 2 AMP + 2 diphosphate + 2 H(+) [RHEA:27982]
